Regulon: Aco024853 targets
Species: Ananas comosus
Database: PlantRegMap
Method: promoter scan with the factor's binding motif, no further support

Genes with the motif in their promoter (1374):
Aco020617, Aco014595, Aco014628, Aco004200, Aco017828, Aco016421, Aco016481, Aco010414, Aco005233, Aco024785, Aco014305, Aco012167, Aco009895, Aco021100, Aco019462, Aco020215, Aco018577, Aco005911, Aco012145, Aco017975, Aco019459, Aco001186, Aco026346, Aco015252, Aco007796,
Aco024549, Aco013422, Aco023188, Aco003630, Aco028016, Aco029683, Aco002329, Aco005733, Aco016537, Aco017523, Aco010905, Aco003770, Aco004796, Aco005505, Aco020056, Aco009244, Aco008739, Aco003439, Aco012270, Aco003147, Aco003145, Aco014227, Aco018953, Aco016238, Aco015122,
Aco007086, Aco000468, Aco029438, Aco031545, Aco018864, Aco024567, Aco019020, Aco003738, Aco001887, Aco009707, Aco007006, Aco003761, Aco005690, Aco003621, Aco011460, Aco013838, Aco025505, Aco021931, Aco025907, Aco019625, Aco013988, Aco021705, Aco020397, Aco020641, Aco009099,
Aco027570, Aco016136, Aco031737, Aco000760, Aco018224, Aco002272, Aco010266, Aco008244, Aco018882, Aco019468, Aco012843, Aco006592, Aco007592, Aco011422, Aco008889, Aco006897, Aco007634, Aco000055, Aco022693, Aco019297, Aco001076, Aco025504, Aco003377, Aco001515, Aco008944,
Aco013147, Aco008831, Aco007266, Aco002684, Aco012967, Aco003607, Aco013266, Aco000669, Aco004831, Aco019523, Aco000491, Aco006211, Aco023323, Aco019460, Aco018569, Aco021011, Aco017396, Aco005513, Aco025090, Aco018049, Aco018238, Aco017825, Aco008532, Aco022514, Aco025910,
Aco014876, Aco002477, Aco030876, Aco008127, Aco020865, Aco005329, Aco015777, Aco002786, Aco023864, Aco001058, Aco022092, Aco002299, Aco006633, Aco010417, Aco009500, Aco007140, Aco001853, Aco016353, Aco000693, Aco028295, Aco022759, Aco029409, Aco018862, Aco006218, Aco019236,
Aco016134, Aco019012, Aco020504, Aco016361, Aco005103, Aco007139, Aco007876, Aco015177, Aco015662, Aco008365, Aco006474, Aco015684, Aco014736, Aco031876, Aco003944, Aco015219, Aco021915, Aco001764, Aco028480, Aco030814, Aco026861, Aco021516, Aco001746, Aco019103, Aco001109,
Aco030049, Aco011073, Aco010941, Aco019769, Aco015633, Aco008840, Aco005263, Aco009458, Aco008573, Aco013700, Aco026996, Aco004017, Aco031114, Aco003341, Aco026201, Aco018159, Aco018239, Aco031868, Aco009486, Aco017310, Aco019826, Aco013299, Aco013586, Aco003594, Aco012024,
Aco008821, Aco008209, Aco017416, Aco016817, Aco011069, Aco009808, Aco007880, Aco015217, Aco016851, Aco011402, Aco008130, Aco031099, Aco000852, Aco018250, Aco000182, Aco005539, Aco003215, Aco020214, Aco014809, Aco027425, Aco026509, Aco002334, Aco006232, Aco003364, Aco000896,
Aco004263, Aco011379, Aco025358, Aco001185, Aco011684, Aco006286, Aco004031, Aco006257, Aco015452, Aco000180, Aco031682, Aco013079, Aco000818, Aco002845, Aco004273, Aco004797, Aco015729, Aco026167, Aco021407, Aco008292, Aco003759, Aco021423, Aco009985, Aco013129, Aco015781,
Aco020579, Aco021989, Aco001209, Aco003340, Aco020054, Aco006294, Aco000759, Aco004019, Aco023859, Aco002572, Aco009224, Aco031580, Aco030055, Aco000312, Aco016382, Aco022634, Aco009161, Aco007135, Aco022986, Aco009117, Aco007380, Aco023272, Aco006234, Aco008108, Aco010723,
Aco004806, Aco009310, Aco019319, Aco014965, Aco031892, Aco013738, Aco028307, Aco006734, Aco021375, Aco028793, Aco009321, Aco002944, Aco009209, Aco019796, Aco018113, Aco000401, Aco004415, Aco021352, Aco031472, Aco011430, Aco004306, Aco016611, Aco012113, Aco014739, Aco028653,
Aco008392, Aco015608, Aco000639, Aco022813, Aco028572, Aco013852, Aco012619, Aco004418, Aco015125, Aco012314, Aco011604, Aco002104, Aco004476, Aco010687, Aco009348, Aco002201, Aco000983, Aco003787, Aco012056, Aco002782, Aco011552, Aco015738, Aco017803, Aco017614, Aco012144,
Aco023106, Aco027611, Aco018861, Aco031562, Aco007873, Aco011517, Aco005144, Aco002727, Aco004289, Aco001355, Aco014383, Aco002783, Aco007950, Aco004697, Aco020043, Aco016837, Aco017901, Aco014419, Aco008607, Aco017228, Aco020354, Aco010845, Aco030822, Aco022933, Aco006623,
Aco009023, Aco000266, Aco020522, Aco018980, Aco018989, Aco020770, Aco008158, Aco016830, Aco013014, Aco011431, Aco021765, Aco016307, Aco004441, Aco006420, Aco010824, Aco020656, Aco014810, Aco018338, Aco014034, Aco011235, Aco007558, Aco029767, Aco017071, Aco008243, Aco013321,
Aco019328, Aco018071, Aco006709, Aco010305, Aco029700, Aco013544, Aco021413, Aco003535, Aco014243, Aco015040, Aco021595, Aco006314, Aco019702, Aco004486, Aco024033, Aco014339, Aco020601, Aco006470, Aco004690, Aco003730, Aco026583, Aco002570, Aco026624, Aco029768, Aco022001,
Aco011380, Aco013110, Aco031128, Aco027797, Aco003352, Aco009992, Aco012720, Aco017740, Aco007721, Aco015841, Aco017530, Aco009758, Aco028568, Aco010760, Aco031277, Aco012780, Aco009806, Aco018327, Aco001420, Aco021019, Aco006447, Aco005242, Aco007201, Aco013220, Aco006548,
Aco020903, Aco016222, Aco009942, Aco028812, Aco013368, Aco028871, Aco004405, Aco005465, Aco002398, Aco008291, Aco005880, Aco016765, Aco001473, Aco015421, Aco002493, Aco004132, Aco017837, Aco012243, Aco021382, Aco023877, Aco029699, Aco026172, Aco025011, Aco001271, Aco021249,
Aco008321, Aco016725, Aco009246, Aco022604, Aco025309, Aco021601, Aco018183, Aco011754, Aco012633, Aco015706, Aco020135, Aco017570, Aco004155, Aco004897, Aco009375, Aco004158, Aco021769, Aco029387, Aco022185, Aco015084, Aco001886, Aco013708, Aco021658, Aco010579, Aco003423,
Aco003354, Aco005501, Aco027716, Aco008674, Aco029082, Aco009637, Aco010868, Aco000739, Aco011979, Aco027593, Aco013955, Aco005877, Aco014854, Aco017685, Aco022930, Aco031197, Aco000755, Aco024874, Aco005572, Aco016531, Aco004896, Aco028185, Aco004916, Aco009122, Aco023326,
Aco014834, Aco007674, Aco015576, Aco023006, Aco030791, Aco007283, Aco013013, Aco022517, Aco001093, Aco021124, Aco001968, Aco022265, Aco014057, Aco011017, Aco019792, Aco018875, Aco014835, Aco009495, Aco011238, Aco002107, Aco002601, Aco030299, Aco027945, Aco012731, Aco009887,
Aco000239, Aco006395, Aco009190, Aco017874, Aco021428, Aco002924, Aco007042, Aco014220, Aco014208, Aco021020, Aco016886, Aco002220, Aco009983, Aco000346, Aco012112, Aco030593, Aco025754, Aco004246, Aco016473, Aco002651, Aco008047, Aco019024, Aco008258, Aco011435, Aco013818,
Aco003498, Aco001524, Aco027261, Aco023545, Aco020425, Aco020942, Aco019086, Aco018714, Aco003802, Aco012927, Aco002004, Aco007804, Aco004046, Aco026062, Aco017517, Aco028691, Aco029634, Aco015745, Aco007553, Aco015184, Aco005582, Aco005885, Aco001516, Aco017265, Aco017504,
Aco013204, Aco028079, Aco018756, Aco001047, Aco010143, Aco015899, Aco011023, Aco025179, Aco018440, Aco017864, Aco023158, Aco019842, Aco004958, Aco000827, Aco010712, Aco003294, Aco011817, Aco010032, Aco008628, Aco016317, Aco014836, Aco019232, Aco031314, Aco002435, Aco012597,
Aco025124, Aco015266, Aco008946, Aco001115, Aco003397, Aco029187, Aco017276, Aco007559, Aco017726, Aco012704, Aco009933, Aco019077, Aco029392, Aco019793, Aco022085, Aco030241, Aco007337, Aco001293, Aco000311, Aco004184, Aco008577, Aco026768, Aco003999, Aco015147, Aco001447,
Aco014211, Aco008931, Aco011032, Aco016565, Aco009868, Aco011088, Aco022502, Aco013870, Aco004921, Aco026911, Aco024411, Aco007511, Aco008552, Aco018267, Aco008251, Aco031780, Aco010327, Aco006472, Aco020875, Aco020034, Aco021779, Aco000249, Aco018149, Aco000307, Aco008972,
Aco029329, Aco008398, Aco017024, Aco017415, Aco005361, Aco003186, Aco009875, Aco007185, Aco021935, Aco024586, Aco018992, Aco021653, Aco015916, Aco025769, Aco002779, Aco002406, Aco003753, Aco000521, Aco001959, Aco026753, Aco013412, Aco014534, Aco021904, Aco010672, Aco000101,
Aco022692, Aco003483, Aco018613, Aco013560, Aco014228, Aco009426, Aco012628, Aco016982, Aco006320, Aco011212, Aco015970, Aco029518, Aco025313, Aco005923, Aco001907, Aco020398, Aco006031, Aco010597, Aco031753, Aco004645, Aco014607, Aco025050, Aco024247, Aco011411, Aco014847,
Aco031732, Aco005854, Aco013634, Aco012637, Aco030731, Aco016221, Aco001649, Aco028387, Aco014715, Aco014313, Aco029780, Aco021183, Aco019363, Aco011767, Aco001453, Aco015185, Aco016896, Aco000324, Aco004185, Aco024633, Aco021386, Aco002052, Aco023390, Aco010198, Aco016925,
Aco006450, Aco008957, Aco016540, Aco021735, Aco014236, Aco016346, Aco026966, Aco030292, Aco019049, Aco001263, Aco024544, Aco016058, Aco011597, Aco025746, Aco005870, Aco009836, Aco027356, Aco014677, Aco012926, Aco012820, Aco016068, Aco014873, Aco016258, Aco001712, Aco019537,
Aco025935, Aco018229, Aco000643, Aco022980, Aco008247, Aco011773, Aco026091, Aco023702, Aco009968, Aco020476, Aco012821, Aco029138, Aco018718, Aco005863, Aco012654, Aco002831, Aco011606, Aco006206, Aco003453, Aco008684, Aco011719, Aco009730, Aco007924, Aco031862, Aco015932,
Aco004899, Aco026962, Aco016103, Aco004801, Aco018059, Aco004951, Aco018528, Aco009688, Aco025394, Aco001817, Aco018444, Aco029101, Aco005020, Aco003543, Aco007005, Aco029149, Aco004523, Aco026928, Aco004606, Aco013690, Aco006462, Aco024202, Aco006779, Aco002518, Aco009252,
Aco015218, Aco008206, Aco019772, Aco016360, Aco029150, Aco020085, Aco017155, Aco001245, Aco020038, Aco010943, Aco006004, Aco016125, Aco020639, Aco010798, Aco014633, Aco031016, Aco011074, Aco027399, Aco006171, Aco007327, Aco009283, Aco011856, Aco001525, Aco006518, Aco006402,
Aco028135, Aco031841, Aco021099, Aco006913, Aco006295, Aco004752, Aco010125, Aco001848, Aco018614, Aco002216, Aco021031, Aco023126, Aco013280, Aco004915, Aco018262, Aco016534, Aco013351, Aco016172, Aco012788, Aco024034, Aco001534, Aco001283, Aco015241, Aco030916, Aco006622,
Aco028723, Aco025493, Aco008758, Aco031516, Aco030323, Aco024012, Aco026472, Aco010400, Aco023183, Aco007942, Aco015966, Aco021864, Aco011256, Aco016983, Aco017723, Aco015253, Aco001458, Aco001840, Aco020187, Aco020360, Aco025554, Aco011833, Aco014191, Aco018930, Aco015664,
Aco001484, Aco029183, Aco029172, Aco015043, Aco024920, Aco031427, Aco004380, Aco006496, Aco009584, Aco004454, Aco014596, Aco006950, Aco012797, Aco003971, Aco012266, Aco029677, Aco012425, Aco015971, Aco010689, Aco027760, Aco025462, Aco004272, Aco007415, Aco000286, Aco020856,
Aco009211, Aco000255, Aco001433, Aco006077, Aco015967, Aco003126, Aco014185, Aco027672, Aco012085, Aco007642, Aco023741, Aco011546, Aco004407, Aco018216, Aco000749, Aco030537, Aco011362, Aco006371, Aco015123, Aco007450, Aco015182, Aco010956, Aco012853, Aco015372, Aco013024,
Aco018150, Aco028811, Aco010317, Aco017094, Aco008065, Aco000814, Aco023381, Aco028638, Aco010906, Aco024240, Aco023433, Aco009011, Aco013148, Aco022392, Aco028390, Aco001603, Aco019619, Aco006479, Aco013587, Aco003497, Aco000666, Aco026312, Aco026200, Aco020411, Aco009028,
Aco000473, Aco026589, Aco012596, Aco018088, Aco016411, Aco006940, Aco015827, Aco008323, Aco008696, Aco020752, Aco025690, Aco023168, Aco003261, Aco030281, Aco026504, Aco018644, Aco020808, Aco000751, Aco001404, Aco000184, Aco025571, Aco011564, Aco009423, Aco015803, Aco022363,
Aco001794, Aco031460, Aco016672, Aco031839, Aco008288, Aco006936, Aco005314, Aco012915, Aco016757, Aco030511, Aco019827, Aco014831, Aco029616, Aco014688, Aco022457, Aco004548, Aco018621, Aco027387, Aco006424, Aco003461, Aco017336, Aco003765, Aco020454, Aco016562, Aco017438,
Aco011614, Aco009918, Aco012375, Aco017683, Aco018810, Aco013682, Aco022505, Aco002600, Aco002080, Aco021558, Aco007628, Aco027571, Aco017958, Aco022814, Aco004781, Aco018178, Aco000548, Aco014398, Aco020344, Aco017395, Aco003081, Aco018090, Aco000746, Aco015535, Aco012013,
Aco018106, Aco001232, Aco014074, Aco003353, Aco014121, Aco024865, Aco003554, Aco024031, Aco007581, Aco008185, Aco005234, Aco027482, Aco012396, Aco009932, Aco026737, Aco014253, Aco001747, Aco023195, Aco017097, Aco029242, Aco020681, Aco007060, Aco003560, Aco001384, Aco006984,
Aco010451, Aco002543, Aco003682, Aco023508, Aco000009, Aco012884, Aco024799, Aco009687, Aco006965, Aco009029, Aco023990, Aco012808, Aco002040, Aco028032, Aco025797, Aco000440, Aco009351, Aco002119, Aco006764, Aco009746, Aco023245, Aco005544, Aco028667, Aco015128, Aco014062,
Aco007017, Aco010238, Aco014369, Aco001721, Aco025405, Aco008075, Aco011113, Aco009214, Aco006746, Aco020405, Aco002548, Aco016182, Aco010726, Aco010548, Aco001820, Aco013170, Aco001385, Aco009150, Aco012841, Aco005896, Aco002161, Aco001459, Aco010829, Aco014518, Aco005734,
Aco001678, Aco026232, Aco007921, Aco004218, Aco009183, Aco013909, Aco013057, Aco017816, Aco019522, Aco024270, Aco017769, Aco023453, Aco013070, Aco001359, Aco031331, Aco018180, Aco007514, Aco013887, Aco014906, Aco020766, Aco014942, Aco018153, Aco008692, Aco019081, Aco009674,
Aco012691, Aco004541, Aco007476, Aco029105, Aco029920, Aco000783, Aco020908, Aco024605, Aco018414, Aco012365, Aco018348, Aco011609, Aco011766, Aco010589, Aco008832, Aco012870, Aco012507, Aco017044, Aco025190, Aco025203, Aco006352, Aco001442, Aco009863, Aco001337, Aco019118,
Aco008572, Aco031864, Aco016639, Aco014661, Aco021005, Aco021519, Aco021129, Aco001304, Aco013766, Aco008500, Aco005775, Aco023887, Aco024245, Aco008225, Aco027087, Aco018880, Aco013749, Aco016623, Aco002986, Aco022963, Aco017959, Aco021332, Aco010766, Aco029674, Aco021300,
Aco007988, Aco001021, Aco000217, Aco028306, Aco029500, Aco009417, Aco003191, Aco007109, Aco023340, Aco031532, Aco005722, Aco030845, Aco027862, Aco008199, Aco016895, Aco019881, Aco010227, Aco009314, Aco026759, Aco020898, Aco022076, Aco004244, Aco005937, Aco000382, Aco007460,
Aco010204, Aco012366, Aco011924, Aco010907, Aco014086, Aco006768, Aco012139, Aco024976, Aco011122, Aco020934, Aco017332, Aco015366, Aco026245, Aco008187, Aco014975, Aco030589, Aco007334, Aco002120, Aco024230, Aco004429, Aco012274, Aco009563, Aco009356, Aco010639, Aco017522,
Aco018002, Aco011806, Aco021201, Aco031280, Aco005682, Aco010242, Aco030715, Aco000139, Aco025155, Aco008606, Aco014379, Aco011926, Aco011244, Aco003747, Aco013594, Aco014973, Aco015614, Aco010848, Aco025261, Aco011556, Aco022683, Aco004732, Aco004233, Aco027901, Aco014682,
Aco008772, Aco015577, Aco004702, Aco012835, Aco000253, Aco021814, Aco006251, Aco015256, Aco019019, Aco011915, Aco012749, Aco010739, Aco020424, Aco010352, Aco023035, Aco028794, Aco030344, Aco015730, Aco002557, Aco021377, Aco017670, Aco015391, Aco011354, Aco016049, Aco026620,
Aco011217, Aco005497, Aco027467, Aco000984, Aco000907, Aco009340, Aco010731, Aco016945, Aco019453, Aco011910, Aco016498, Aco007478, Aco006082, Aco001884, Aco013983, Aco031745, Aco018616, Aco014198, Aco014731, Aco009740, Aco018642, Aco010087, Aco006264, Aco006907, Aco010178,
Aco006309, Aco015431, Aco021631, Aco004124, Aco022646, Aco004813, Aco022536, Aco027864, Aco018538, Aco004953, Aco018432, Aco029923, Aco020155, Aco019703, Aco007127, Aco007010, Aco024929, Aco023211, Aco000230, Aco000091, Aco001983, Aco024250, Aco012958, Aco010742, Aco006666,
Aco011484, Aco023817, Aco008050, Aco004164, Aco016527, Aco025116, Aco023217, Aco014706, Aco018478, Aco019416, Aco021778, Aco013732, Aco017872, Aco022062, Aco030727, Aco003477, Aco024424, Aco006087, Aco026415, Aco004852, Aco000437, Aco024784, Aco025081, Aco000677, Aco017241,
Aco027674, Aco021476, Aco030397, Aco028312, Aco021340, Aco017970, Aco031719, Aco031414, Aco021335, Aco002223, Aco009411, Aco016513, Aco006439, Aco012190, Aco012377, Aco008252, Aco014079, Aco016808, Aco021242, Aco016055, Aco029239, Aco011055, Aco013654, Aco023214
